RNA processing > pre-RNA group-I/-II intron splicing > mTERF-type RNA splicing factor activities > plastidial mTERF-type RNA splicing factor activities
Solanum tuberosum, MapMan bin assignment (Mercator4 v7, UniTato)

Identifier: 15.2.3.1
Parent bin: RNA processing > pre-RNA group-I/-II intron splicing > mTERF-type RNA splicing factor activities
Child terms with annotated genes: 15 > 2 > 3 > 1 > 2 (1); RNA processing > pre-RNA group-I/-II intron splicing > mTERF-type RNA splicing factor activities > plastidial mTERF-type RNA splicing factor activities > RNA splicing factor *(mTERF4) (1)

15 > 2 > 3 > 1 > 2 (1):
Soltu.DM.11G016750

RNA processing > pre-RNA group-I/-II intron splicing > mTERF-type RNA splicing factor activities > plastidial mTERF-type RNA splicing factor activities > RNA splicing factor *(mTERF4) (1):
- Soltu.DM.04G000860
